Na+-translocating Fd:NADH oxidoreductase in Methanohalobium evestigatum Z-7303

Genome GCF_000196655.1 (Euryarchaeota); 6 of 6 orthologous groups present.

- RnfA, Na+-translocating ferredoxin:NAD+ oxidoreductase RNF, RnfA subunit (COG4657; EC 7.2.1.2): METEV_RS09850 (WP_013195359.1, 197 aa)
- RnfB, Na+-translocating ferredoxin:NAD+ oxidoreductase RNF, RnfB subunit (COG2878; EC 7.2.1.2): METEV_RS00775 (WP_013193650.1, 377 aa), METEV_RS03805 (WP_013194238.1, 58 aa), METEV_RS09845 (WP_013195358.1, 290 aa)
- RnfC, Na+-translocating ferredoxin:NAD+ oxidoreductase  RNF, RnfC subunit (COG4656; EC 7.2.1.2): METEV_RS09870 (WP_013195363.1, 453 aa)
- RnfD, Na+-translocating ferredoxin:NAD+ oxidoreductase  RNF, RnfD subunit (COG4658; EC 7.2.1.2): METEV_RS09865 (WP_013195362.1, 311 aa)
- RnfE, Na+-translocating ferredoxin:NAD+ oxidoreductase  RNF, RnfE subunit (COG4660; EC 7.2.1.2): METEV_RS09855 (WP_013195360.1, 203 aa)
- RnfG, Na+-translocating ferredoxin:NAD+ oxidoreductase RNF, RnfG subunit (COG4659; EC 7.2.1.2): METEV_RS09860 (WP_013195361.1, 185 aa)
